A KEGG organism pathway
Organism: Thalassolituus oleivorans MIL-1 (Prokaryotes > Bacteria > other Gammaproteobacteria > Thalassolituus)
Genes are placed on KEGG's reference pathway by orthology. The organism may not use every step.

Reaction sequence 1
1. D-Erythrose 4-phosphate <=> 4-Phospho-D-erythronate. D-Erythrose 4-phosphate + NAD+ + H2O <=> 4-Phospho-D-erythronate + NADH + H+ (R01825, EC 1.2.1.72). Catalysed by D-erythrose 4-phosphate dehydrogenase: TOL_3270.
2. 4-Phospho-D-erythronate <=> 2-Oxo-3-hydroxy-4-phosphobutanoate. 4-Phospho-D-erythronate + NAD+ <=> 2-Oxo-3-hydroxy-4-phosphobutanoate + NADH + H+ (R04210, EC 1.1.1.290). Catalysed by erythronate-4-phosphate dehydrogenase: TOL_1953.
3. 2-Oxo-3-hydroxy-4-phosphobutanoate <=> O-Phospho-4-hydroxy-L-threonine. O-Phospho-4-hydroxy-L-threonine + 2-Oxoglutarate <=> 2-Oxo-3-hydroxy-4-phosphobutanoate + L-Glutamate (R05085, EC 2.6.1.52). Catalysed by phosphoserine aminotransferase: TOL_2289.
4. O-Phospho-4-hydroxy-L-threonine => 2-Amino-3-oxo-4-phosphonooxybutyrate. O-Phospho-4-hydroxy-L-threonine + NAD+ <=> 2-Amino-3-oxo-4-phosphonooxybutyrate + NADH + H+ (R05681, EC 1.1.1.262). Catalysed by 4-hydroxythreonine-4-phosphate dehydrogenase: TOL_0599.
5. 2-Amino-3-oxo-4-phosphonooxybutyrate => 3-Amino-2-oxopropyl phosphate. 2-Amino-3-oxo-4-phosphonooxybutyrate <=> 3-Amino-2-oxopropyl phosphate + CO2 (R07406, EC 1.1.1.262). Catalysed by 4-hydroxythreonine-4-phosphate dehydrogenase: TOL_0599.
6. 3-Amino-2-oxopropyl phosphate => Pyridoxine phosphate. 3-Amino-2-oxopropyl phosphate + 1-Deoxy-D-xylulose 5-phosphate <=> Pyridoxine phosphate + Orthophosphate + 2 H2O (R05838, EC 2.6.99.2). Catalysed by pyridoxine 5-phosphate synthase: TOL_0924.
7. Pyridoxine phosphate => Pyridoxal phosphate. Pyridoxine phosphate + Oxygen <=> Hydrogen peroxide + Pyridoxal phosphate (R00278, EC 1.4.3.5). Catalysed by pyridoxamine 5'-phosphate oxidase: TOL_1275.

Further reactions
O-Phospho-4-hydroxy-L-threonine => 4-Hydroxy-L-threonine. O-Phospho-4-hydroxy-L-threonine + H2O <=> 4-Hydroxy-L-threonine + Orthophosphate (R05086, EC 4.2.3.1). Catalysed by threonine synthase: TOL_0990.
Pyridoxine <=> Pyridoxal. Pyridoxine + Oxygen <=> Pyridoxal + Hydrogen peroxide (R01711, EC 1.4.3.5). Catalysed by pyridoxamine 5'-phosphate oxidase: TOL_1275.
Pyridoxamine phosphate => Pyridoxal phosphate. Pyridoxamine phosphate + H2O + Oxygen <=> Pyridoxal phosphate + Ammonia + Hydrogen peroxide (R00277, EC 1.4.3.5). Catalysed by pyridoxamine 5'-phosphate oxidase: TOL_1275.
Pyridoxamine <=> Pyridoxal. Pyridoxamine + H2O + Oxygen <=> Pyridoxal + Ammonia + Hydrogen peroxide (R01710, EC 1.4.3.5). Catalysed by pyridoxamine 5'-phosphate oxidase: TOL_1275.

The pathway described above: Vitamin B6 metabolism - Thalassolituus oleivorans MIL-1
KEGG pathway tol00750
Class: Metabolism > Metabolism of cofactors and vitamins

Modules complete in this genome
Pyridoxal phosphate biosynthesis, erythrose-4P => pyridoxal-P (M00124)
